Organism: Acinetobacter courvalinii. Proteins placed by automatic annotation (unreviewed entries).

Member: preQ1 synthase (EC 1.7.1.13). Genes: queF (F888_02563, N9R4H7)
  7-aminomethyl-7-carbaguanine + 2 NADP(+) = 7-cyano-7-carbaguanine + 2 NADPH + 3 H(+) [RHEA:13409]
Member: tRNA-guanosine(34) preQ1 transglycosylase (EC 2.4.2.29). Genes: tgt (F888_03655, N9R0F5)
  7-aminomethyl-7-carbaguanine + guanosine(34) in tRNA = 7-aminomethyl-7-carbaguanosine(34) in tRNA + guanine [RHEA:24104]
Member: S-adenosylmethionine:tRNA ribosyltransferase-isomerase (EC 2.4.99.17). Genes: queA (F888_03651, N9R9J9)
  7-aminomethyl-7-carbaguanosine(34) in tRNA + S-adenosyl-L-methionine = epoxyqueuosine(34) in tRNA + adenine + L-methionine + 2 H(+) [RHEA:32155]
Member: epoxyqueuosine reductase (EC 1.17.99.6). Genes: queG (F888_01926, N9Q012), queH (F888_02511, N9REX4)
  epoxyqueuosine(34) in tRNA + AH2 = queuosine(34) in tRNA + A + H2O [RHEA:32159]

Pathway: tRNA-queuosine biosynthesis (trna modification) in Acinetobacter courvalinii.
